Phenylalanine metabolism in Proteus mirabilis AOUC 001
Subsystem of AGORA2 Proteus mirabilis AOUC 001, a genome-scale metabolic model of Proteus mirabilis AOUC 001, version 2.01. It holds 10 reactions and 15 genes.
Reactions are grouped by the subsystem they have in other AGORA2 strains.

reaction | equation | compartment | EC | gene rule | PMID
3-deoxy-D-arabino-heptulosonate 7-phosphate synthetase | D-Erythrose 4-phosphate + H2O + Phosphoenolpyruvate => 2-Dehydro-3-deoxy-D-arabino-heptonate 7-phosphate + phosphate | cytoplasm | 4.1.2.15 | Proteus_mirabilis_AOUC_001__.RAST.CDS.595 and (Proteus_mirabilis_AOUC_001__.RAST.CDS.2661 or Proteus_mirabilis_AOUC_001__.RAST.CDS.1720 or Proteus_mirabilis_AOUC_001__.RAST.CDS.2874) and unknown gene | -
3-dehydroquinate synthase | 2-Dehydro-3-deoxy-D-arabino-heptonate 7-phosphate => 3-Dehydroquinate + phosphate | cytoplasm | 4.2.3.4 | Proteus_mirabilis_AOUC_001__.RAST.CDS.4020 | -
3-dehydroquinate dehydratase, irreversible | 3-Dehydroquinate => 3-Dehydroshikimate + H2O | cytoplasm | 4.2.1.10 | Proteus_mirabilis_AOUC_001__.RAST.CDS.3432 | -
shikimate dehydrogenase | 3-Dehydroshikimate + H+ + NADPH <=> NADP+ + Shikimate | cytoplasm | 1.1.1.25 | Proteus_mirabilis_AOUC_001__.RAST.CDS.3741 | -
shikimate kinase | ATP + Shikimate => ADP + H+ + Shikimate 5-phosphate | cytoplasm | 2.7.1.71 | Proteus_mirabilis_AOUC_001__.RAST.CDS.4021 or Proteus_mirabilis_AOUC_001__.RAST.CDS.2893 | -
3-phosphoshikimate 1-carboxyvinyltransferase | Phosphoenolpyruvate + Shikimate 5-phosphate <=> 5-O-(1-Carboxyvinyl)-3-phosphoshikimate + phosphate | cytoplasm | 2.5.1.19 | Proteus_mirabilis_AOUC_001__.RAST.CDS.2526 | -
chorismate synthase | 5-O-(1-Carboxyvinyl)-3-phosphoshikimate => chorismate + phosphate | cytoplasm | 4.2.3.5 | Proteus_mirabilis_AOUC_001__.RAST.CDS.1230 | -
L-arogenate:2-oxoglutarate aminotransferase | L-Arogenate + Oxaloacetate <=> L-aspartate + Prephenate | cytoplasm | 2.6.1.57 | Proteus_mirabilis_AOUC_001__.RAST.CDS.358 or Proteus_mirabilis_AOUC_001__.RAST.CDS.1679 | -
prephenate dehydratase | H+ + Prephenate => CO2 + H2O + keto-phenylpyruvate | cytoplasm | 4.2.1.51 | Proteus_mirabilis_AOUC_001__.RAST.CDS.2869 | -
Phenylalanine Transaminase | 2-Oxoglutarate + L-phenylalanine <=> L-glutamate + keto-phenylpyruvate | cytoplasm | 2.6.1.1, 2.6.1.42, 2.6.1.5, 2.6.1.57, 2.6.1.58, 2.6.1.9 | Proteus_mirabilis_AOUC_001__.RAST.CDS.358 or (unknown gene and Proteus_mirabilis_AOUC_001__.RAST.CDS.2579) or Proteus_mirabilis_AOUC_001__.RAST.CDS.1679 | -